Coenzyme A biosynthesis in Lacicoccus qingdaonensis

Class: Cofactor biosynthesis. Proteins placed by automatic annotation (unreviewed entries).

Sub-pathway: CoA from (R)-pantothenate
Step 3 of 5: phosphopantothenoylcysteine decarboxylase (EC 4.1.1.36); phosphopantothenate--cysteine ligase (CTP) (EC 6.3.2.5). Genes: coaBC (SAMN05216216_101113, A0A1G9A6T6)
  N-[(R)-4-phosphopantothenoyl]-L-cysteine + H(+) = (R)-4'-phosphopantetheine + CO2 [RHEA:16793]
  (R)-4'-phosphopantothenate + L-cysteine + CTP = N-[(R)-4-phosphopantothenoyl]-L-cysteine + CMP + diphosphate + H(+) [RHEA:19397]
Step 4 of 5: pantetheine-phosphate adenylyltransferase (EC 2.7.7.3). Genes: coaD (SAMN05216216_10173, A0A1G9A187)
  (R)-4'-phosphopantetheine + ATP + H(+) = 3'-dephospho-CoA + diphosphate [RHEA:19801]
Step 5 of 5: dephospho-CoA kinase (EC 2.7.1.24). Genes: coaE (SAMN05216216_10777, A0A1G9E3D3)
  3'-dephospho-CoA + ATP = ADP + CoA + H(+) [RHEA:18245]
